Pathway: Galactose metabolism - Canis lupus familiaris (dog)
KEGG pathway cfa00052
Organism: Canis lupus familiaris (dog) (Eukaryotes > Animals > Mammals > Carnivora)
The steps and any description are KEGG's general ones. This genome's genes are matched to them by orthology.
Class: Metabolism > Carbohydrate metabolism

Galactose degradation, Leloir pathway, galactose => alpha-D-glucose-1P (module M00632, complete in this genome)
1) D-Galactose <=> alpha-D-Galactose (R10619, EC 5.1.3.3). Catalysed by aldose 1-epimerase: GALM (483039).
2) alpha-D-Galactose => alpha-D-Galactose 1-phosphate. ATP + alpha-D-Galactose <=> ADP + alpha-D-Galactose 1-phosphate (R01092, EC 2.7.1.6). Catalysed by galactokinase: GALK1 (403694).
3) alpha-D-Galactose 1-phosphate + UDP-glucose <=> UDP-alpha-D-galactose + D-Glucose 1-phosphate. UDP-glucose + alpha-D-Galactose 1-phosphate <=> D-Glucose 1-phosphate + UDP-alpha-D-galactose (R00955, EC 2.7.7.12). Catalysed by UDPglucose--hexose-1-phosphate uridylyltransferase: GALT (474751).
4) UDP-alpha-D-galactose <=> UDP-glucose. UDP-glucose <=> UDP-alpha-D-galactose (R00291, EC 5.1.3.2). Catalysed by UDP-glucose 4-epimerase: GALE (100855555).

Further reactions
* D-Galactose <=> Galactitol. D-Galactose + NADH + H+ <=> Galactitol + NAD+ (R01093, EC 1.1.1.21). Catalysed by aldehyde reductase: AKR1B1 (607537).
* D-Tagatose 6-phosphate <=> D-Tagatose 1,6-bisphosphate. D-Tagatose 6-phosphate + ATP <=> D-Tagatose 1,6-bisphosphate + ADP (R03236, EC 2.7.1.11). Catalysed by 6-phosphofructokinase 1: PFKP (478019), PFKL (487797), PFKM (403849).
* D-Tagatose 6-phosphate <=> D-Tagatose 1,6-bisphosphate. CTP + D-Tagatose 6-phosphate <=> CDP + D-Tagatose 1,6-bisphosphate (R03237, EC 2.7.1.11). Catalysed by 6-phosphofructokinase 1: PFKP, PFKL, PFKM.
* D-Tagatose 6-phosphate <=> D-Tagatose 1,6-bisphosphate. UTP + D-Tagatose 6-phosphate <=> UDP + D-Tagatose 1,6-bisphosphate (R03238, EC 2.7.1.11). Catalysed by 6-phosphofructokinase 1: PFKP, PFKL, PFKM.
* D-Tagatose 6-phosphate <=> D-Tagatose 1,6-bisphosphate. ITP + D-Tagatose 6-phosphate <=> IDP + D-Tagatose 1,6-bisphosphate (R03239, EC 2.7.1.11). Catalysed by 6-phosphofructokinase 1: PFKP, PFKL, PFKM.
* D-Galactose <=> Galactitol. D-Galactose + NADPH + H+ <=> Galactitol + NADP+ (R01095, EC 1.1.1.21). Catalysed by aldehyde reductase: AKR1B1.
* UDP-alpha-D-galactose => Lactose. UDP-alpha-D-galactose + D-Glucose <=> UDP + Lactose (R00503, EC 2.4.1.22). Catalysed by alpha-lactalbumin: LALBA (403730); beta-1,4-galactosyltransferase 1: B4GALT1 (481579); beta-1,4-galactosyltransferase 2: B4GALT2 (482527).
* Lactose => alpha-D-Glucose + D-Galactose. Lactose + H2O <=> alpha-D-Glucose + D-Galactose (R01678, EC 3.2.1.108, 3.2.1.23). Catalysed by lactase-phlorizin hydrolase: LCT (483898); beta-galactosidase: GLB1 (403873).
* alpha-D-Glucose <=> alpha-D-Glucose 6-phosphate. ATP + alpha-D-Glucose <=> ADP + alpha-D-Glucose 6-phosphate (R01786, EC 2.7.1.1, 2.7.1.2). Catalysed by hexokinase: HK3 (489096), HK1 (479234), HKDC1 (489019), HK2 (100856448); glucokinase: GCK (606490).
* alpha-D-Glucose 6-phosphate <=> alpha-D-Glucose. alpha-D-Glucose 6-phosphate + H2O <=> alpha-D-Glucose + Orthophosphate (R01788, EC 3.1.3.9). Catalysed by glucose-6-phosphatase: G6PC1 (403492), G6PC2 (488389), G6PC3 (490942).
* Sucrose => D-Glucose + D-Fructose. Sucrose + H2O <=> D-Fructose + D-Glucose (R00801, EC 3.2.1.10, 3.2.1.20, 3.2.1.48). Catalysed by sucrase-isomaltase: SI (488141); maltase-glucoamylase: MGAM (475523), MGAM2 (482756); lysosomal alpha-glucosidase: GAA (483352); neutral alpha-glucosidase C: GANC (487517).
* D-Glucose 1-phosphate <=> UDP-glucose. UTP + D-Glucose 1-phosphate <=> Diphosphate + UDP-glucose (R00289, EC 2.7.7.9). Catalysed by UTP--glucose-1-phosphate uridylyltransferase: UGP2 (474615).
* D-Glucose 1-phosphate <=> alpha-D-Glucose 6-phosphate (R00959, EC 5.4.2.2). Catalysed by phosphoglucomutase: PGM1 (479545); phosphoglucomutase / phosphopentomutase: PGM2 (479116).

Compounds on the reference map, across all species
UDP-glucose; D-Glucose; UDP-alpha-D-galactose; D-Fructose 6-phosphate; Sucrose; D-Fructose; D-Glucose 1-phosphate; Glycerone phosphate; Glycerol; D-Glyceraldehyde 3-phosphate; D-Galactose; myo-Inositol; D-Mannose; Lactose; alpha-D-Glucose; alpha-D-Galactose 1-phosphate; Raffinose; D-Glyceraldehyde; alpha-D-Glucose 6-phosphate; D-Sorbitol; D-Tagatose; D-Galactonate; alpha-D-Galactose; D-Tagatose 6-phosphate; D-Galactose 6-phosphate; N-Acetyl-D-galactosamine; 2-Dehydro-3-deoxy-D-galactonate; alpha-D-Galactosyl-(1->3)-1D-myo-inositol; 2-Dehydro-3-deoxy-6-phospho-D-galactonate; Stachyose; Galactitol; D-Galactosamine; D-Galactono-1,5-lactone; D-Galactono-1,4-lactone; UDP-alpha-D-galactofuranose; D-Tagatose 1,6-bisphosphate; Lactose 6'-phosphate; Melibiitol; Epimelibiose; 3-beta-D-Galactosyl-sn-glycerol; Melibiose; D-Gal alpha 1->6D-Gal alpha 1->6D-Glucose; Galactan; Galactitol 1-phosphate; N-Acetyl-D-galactosamine 6-phosphate; D-Galactosamine 6-phosphate

Modules complete in this genome
* Galactose degradation, Leloir pathway, galactose => alpha-D-glucose-1P (M00632)
* UDP-Gal biosynthesis, Gal => UDP-Gal (M00554)

Related pathways
* Glycolysis / Gluconeogenesis; Pentose phosphate pathway; Pentose and glucuronate interconversions; Fructose and mannose metabolism; Amino sugar and nucleotide sugar metabolism
